Oxidative phosphorylation in Azospirillum lipoferum

Class: Energy metabolism. Proteins placed by automatic annotation (unreviewed entries).

Member: cytochrome-c oxidase (EC 7.1.1.9). Genes: ctaD (FZ942_34110, A0A5A9FZD1), ccoN (FZ942_28800, A0A5A9GER8)
  4 Fe(II)-[cytochrome c] + O2 + 8 H(+)(in) = 4 Fe(III)-[cytochrome c] + 2 H2O + 4 H(+)(out) [RHEA:11436]
Other members. Genes: ccoP (FZ942_28785, A0A5A9GCV7)
